A KEGG organism pathway
Organism: Numenius arquata (Eurasian curlew) (Eukaryotes > Animals > Birds > other Neoaves)
Derived from the reference map by orthology, which does not show that the pathway is active here.
Only part of this genome's gene assignments is listed here.

## Interactions and regulation (reference wiring, genes placed by orthology)
* Key: -> activation, -| inhibition, => induced expression, =| repressed expression, --- binding, -+- dissociation, ..> indirect effect, -/- lost interaction, ... state change.
* PABPC1/PABPC1L/PABPC4 --- TOB1 group (TOB1, BTG4, BTG2, BTG1, TOB2, 141467478 [TOB])
* PABPC1/PABPC1L/PABPC4 -> CNOT7/CNOT8

## Genes
* PFKL (141468746): 6-phosphofructokinase 1 [K00850; EC 2.7.1.11]
* PFKP (141471038): 6-phosphofructokinase 1 [K00850; EC 2.7.1.11]
* PNPT1 (141466447): polyribonucleotide nucleotidyltransferase [K00962; EC 2.7.7.8]
* PARN (141472058): poly(A)-specific ribonuclease [K01148; EC 3.1.13.4]
* PNLDC1 (141479503): poly(A)-specific ribonuclease [K01148; EC 3.1.13.4]
* ENO2 (141464186): enolase 1/2/3 [K01689; EC 4.2.1.11]
* ENO1 (141474003): enolase 1/2/3 [K01689; EC 4.2.1.11]
* EXOSC9 (141469276): exosome complex component RRP45 [K03678]
* HSPA9 (141470592): molecular chaperone DnaK [K04043]
* HSPD1 (141463030): chaperonin GroEL [K04077; EC 5.6.1.7]
* EXOSC1 (141472119): exosome complex component CSL4 [K07573]
* CNOT4 (141475063): CCR4-NOT transcription complex subunit 4 [K10643; EC 2.3.2.27]
* CNOT7 (141469193): CCR4-NOT transcription complex subunit 7/8 [K12581]
* CNOT8 (141470226): CCR4-NOT transcription complex subunit 7/8 [K12581]
* DCPS (141474496): m7GpppX diphosphatase [K12584; EC 3.6.1.59]
* DIS3 (141468276): exosome complex exonuclease DIS3/RRP44 [K12585; EC 3.1.13.-]
* EXOSC8 (141467605): exosome complex component RRP43 [K12586]
* EXOSC6 (141467280): exosome complex component MTR3 [K12587]
* EXOSC7 (141466605): exosome complex component RRP42 [K12589]
* EXOSC10 (141473910): exosome complex exonuclease RRP6 [K12591; EC 3.1.13.-]
* MPHOSPH6 (141471482): M-phase phosphoprotein 6, animal type [K12593]
* MTREX (141477533): ATP-dependent RNA helicase DOB1 [K12598; EC 5.6.2.6]
* SKIC3 (141476974): superkiller protein 3 [K12600]
* SKIC8 (141470557): WD repeat-containing protein 61 [K12602]
* CNOT6L (141469145): CCR4-NOT transcription complex subunit 6 [K12603; EC 3.1.13.4]
* CNOT6 (141469779): CCR4-NOT transcription complex subunit 6 [K12603; EC 3.1.13.4]
* CNOT1 (141467816): CCR4-NOT transcription complex subunit 1 [K12604]
* CNOT2 (141474900): CCR4-NOT transcription complex subunit 2 [K12605]
* CNOT9 (141463170): CCR4-NOT transcription complex subunit 9 [K12606]
* CNOT10 (141466398): CCR4-NOT transcription complex subunit 10 [K12607]
* DCP1B (141474264): mRNA-decapping enzyme 1B [K12611; EC 3.-.-.-]
* DDX6 (141474457): ATP-dependent RNA helicase DDX6/DHH1 [K12614; EC 5.6.2.7]
* EDC4 (141467277): enhancer of mRNA-decapping protein 4 [K12616]
* PATL1 (141478088): DNA topoisomerase 2-associated protein PAT1 [K12617]
* XRN1 (141468892): 5'-3' exoribonuclease 1 [K12618; EC 3.1.13.-]
* XRN2 (141479261): 5'-3' exoribonuclease 2 [K12619; EC 3.1.13.-]
* LSM1 (141475817): U6 snRNA-associated Sm-like protein LSm1 [K12620]
* LSM3 (141467711): U6 snRNA-associated Sm-like protein LSm3 [K12622]
* LSM4 (141475416): U6 snRNA-associated Sm-like protein LSm4 [K12623]
* LSM5 (141466615): U6 snRNA-associated Sm-like protein LSm5 [K12624]
* LSM6 (141469545): U6 snRNA-associated Sm-like protein LSm6 [K12625]
* LSM7 (141475305): U6 snRNA-associated Sm-like protein LSm7 [K12626]
* LSM8 (141479780): U6 snRNA-associated Sm-like protein LSm8 [K12627]
* PABPC1 (141462800): polyadenylate-binding protein [K13126]
* PABPC1L (141470819): polyadenylate-binding protein [K13126]
* PABPC4 (141474362): polyadenylate-binding protein [K13126]
* 141467478: protein Tob/BTG [K14443]
* TOB1 (141472788): protein Tob/BTG [K14443]
* BTG4 (141474547): protein Tob/BTG [K14443]
* BTG2 (141475121): protein Tob/BTG [K14443]
* BTG1 (141478190): protein Tob/BTG [K14443]
* TOB2 (141479101): protein Tob/BTG [K14443]
* DIS3L (141470603): DIS3-like exonuclease 1 [K18681; EC 3.1.13.-]

This pathway is RNA degradation - Numenius arquata (Eurasian curlew).
KEGG pathway narq03018
Class: Genetic Information Processing > Folding, sorting and degradation
